One subsystem of Gut microbiome atlas model msp_1209, a genome-scale metabolic model of unclassified Alistipes (metagenomic species pangenome msp_1209): 4 reactions.
The model file names no subsystems; reactions are grouped by the subsystem or pathway that their identifiers have in BiGG, VMH, KEGG or MetaCyc, so a group may be only a fragment of its pathway.

- ATP + L-Glutamate + Tetrahydrofolate -> ADP + Phosphate + H+ + THF-L-glutamate in the cytosol. Tetrahydrofolate:L-glutamate gamma-ligase (ADP-forming) (EC 6.3.2.17), no gene assigned.
- ATP + L-Glutamate + Dihydropteroate -> ADP + Phosphate + H+ + Dihydrofolate in the cytosol. 7,8-dihydropteroate:L-glutamate ligase (ADP-forming) (EC 6.3.2.12, 6.3.2.17), no gene assigned.
- Dihydroneopterin <-> Glycolaldehyde + 6-hydroxymethyl dihydropterin in the cytosol. 2-Amino-4-hydroxy-6-(D-erythro-1,2,3-trihydroxypropyl)-7,8- (EC 4.1.2.25), no gene assigned.
- 7,8-Dihydroneopterin 3'-triphosphate <-> H+ + Triphosphate + 6-Pyruvoyltetrahydropterin in the cytosol. 2-Amino-4-hydroxy-6-(erythro-1,2,3-trihydroxypropyl) (EC 4.2.3.12), no gene assigned.

Subsystem: Folate biosynthesis